Organism: Gossypium anomalum. Proteins placed by automatic annotation (unreviewed entries).

Other members. Genes: CXB51_033688 (A0A8J5YNG1)

Pathway: N(7)-methylguanine-tRNA biosynthesis (trna modification) in Gossypium anomalum.
